One subsystem of KBase model GCF_000632845.1, a genome-scale metabolic model of Ehrlichia japonica: 3 reactions and 3 genes.
The model file names no subsystems; reactions are grouped by the subsystem or pathway that their identifiers have in BiGG, VMH, KEGG or MetaCyc, so a group may be only a fragment of its pathway.

1. 6-Carboxyhexanoyl-CoA:L-alanine C-carboxyhexanoyltransferase (decarboxylating), EC 2.3.1.47
   L-Alanine + H+ + Pimeloyl-CoA -> CoA + CO2 + 8-Amino-7-oxononanoate  (cytosol)
   Genes: EHF_RS03715
   KEGG R03210

2. S-Adenosyl-L-methionine:8-amino-7-oxononanoate aminotransferase, EC 2.6.1.62
   S-Adenosyl-L-methionine + 8-Amino-7-oxononanoate <-> 7-8-Diaminononanoate + S-Adenosyl-4-methylthio-2-oxobutanoate  (cytosol)
   Genes: EHF_RS02685
   KEGG R03231

3. 7,8-Diaminononanoate:carbon-dioxide cyclo-ligase, EC 6.3.3.3
   ATP + CO2 + 7-8-Diaminononanoate -> ADP + Phosphate + 3 H+ + Dethiobiotin  (cytosol)
   Genes: EHF_RS00350
   KEGG R03182

Subsystem: Biotin metabolism